Organism: Mus musculus (translated from human by orthology)

Regulation collected from pathway and interaction resources:
1. Myc (Myc proto-oncogene protein) activates [this gene product] [SPIKE; PMID 17093053]
2. Ar (Androgen receptor) induces transcription of [this gene product] [DoRothEA-A, DoRothEA-reviews, HTRIdb, DoRothEA confidence A; PMID 17721441, 20610535]
3. Foxp3 (Forkhead box protein P3) regulates transcription of [this gene product] [HTRIdb; PMID 20554955]
4. Binding partners, no direction known: Mrps15 [HINT, IntAct; PMID 22841715, 32522994, 32737313, 33602856, 33961781, 34127662, 35676484, 36480258, 37141370, 37503168]; Mrps18b [HINT, IntAct; PMID 22003127, 30962385, 32522994, 32737313, 32812867, 33243891, 33602856, 33961781, 34127662, 35676484, 36480258, 36482135, 37141370, 37503168]

Target: Mrps27
Identifier: Q8BK72
Protein name: Small ribosomal subunit protein mS27